L-methionine biosynthesis via de novo pathway in Devosia marina

Class: Amino-acid biosynthesis. Proteins placed by automatic annotation (unreviewed entries).

Sub-pathway: L-homoserine from L-aspartate
Step 1 of 3: aspartate kinase (EC 2.7.2.4). Genes: GO014_10925 (A0A7X3FRQ6)
  L-aspartate + ATP = 4-phospho-L-aspartate + ADP [RHEA:23776]
Step 2 of 3: aspartate-semialdehyde dehydrogenase (EC 1.2.1.11). Genes: asd (GO014_09680, A0A7X3K448)
  L-aspartate 4-semialdehyde + phosphate + NADP(+) = 4-phospho-L-aspartate + NADPH + H(+) [RHEA:24284]

Sub-pathway: O-succinyl-L-homoserine from L-homoserine
Step 1 of 1: homoserine O-succinyltransferase (EC 2.3.1.46). Genes: metAS (GO014_06270, A0A7X3FPY6)
  L-homoserine + succinyl-CoA = O-succinyl-L-homoserine + CoA [RHEA:22008]

Sub-pathway: L-homocysteine from O-succinyl-L-homoserine
Step 1 of 1. Genes: metZ (GO014_16995, A0A7X3FTY3)
  O-succinyl-L-homoserine + hydrogen sulfide = L-homocysteine + succinate [RHEA:27826]

Sub-pathway: L-methionine from L-homocysteine (MetE route)
Step 1 of 1: 5-methyltetrahydropteroyltriglutamate--homocysteine S-methyltransferase (EC 2.1.1.14). Genes: metE (GO014_01560, A0A7X3K1X1)
  5-methyltetrahydropteroyltri-L-glutamate + L-homocysteine = tetrahydropteroyltri-L-glutamate + L-methionine [RHEA:21196]

Sub-pathway: L-methionine from L-homocysteine (MetH route)
Step 1 of 1: methionine synthase (EC 2.1.1.13). Genes: metH (GO014_03695, A0A7X3FP25)
  (6S)-5-methyl-5,6,7,8-tetrahydrofolate + L-homocysteine = (6S)-5,6,7,8-tetrahydrofolate + L-methionine [RHEA:11172]

Not placed at a step:
Other members. Genes: GO014_02785 (A0A7X3K2A2)
